Organism: Dysgonomonas mossii DSM 22836. Proteins placed by automatic annotation (unreviewed entries).

Sub-pathway: L-homoserine from L-aspartate
Step 1 of 3: aspartate kinase (EC 2.7.2.4). Genes: HMPREF9456_01414 (F8WZK5)
  L-aspartate + ATP = 4-phospho-L-aspartate + ADP [RHEA:23776]
Step 1 of 3: aspartate kinase (EC 2.7.2.4); homoserine dehydrogenase (EC 1.1.1.3). Genes: HMPREF9456_00279 (F8WX64)
  L-aspartate + ATP = 4-phospho-L-aspartate + ADP [RHEA:23776]
  L-homoserine + NAD(+) = L-aspartate 4-semialdehyde + NADH + H(+) [RHEA:15757]
  L-homoserine + NADP(+) = L-aspartate 4-semialdehyde + NADPH + H(+) [RHEA:15761]
Step 2 of 3: aspartate-semialdehyde dehydrogenase (EC 1.2.1.11). Genes: asd (HMPREF9456_00583, F8WW94)
  L-aspartate 4-semialdehyde + phosphate + NADP(+) = 4-phospho-L-aspartate + NADPH + H(+) [RHEA:24284]

Sub-pathway: L-methionine from L-homocysteine (MetH route)
Step 1 of 1: methionine synthase (EC 2.1.1.13). Genes: HMPREF9456_01018 (F8WYP8)
  (6S)-5-methyl-5,6,7,8-tetrahydrofolate + L-homocysteine = (6S)-5,6,7,8-tetrahydrofolate + L-methionine [RHEA:11172]

Sub-pathway: O-acetyl-L-homoserine from L-homoserine
Step 1 of 1: homoserine O-acetyltransferase (EC 2.3.1.31). Genes: metAA (HMPREF9456_01631, F8X0L2)
  L-homoserine + acetyl-CoA = O-acetyl-L-homoserine + CoA [RHEA:13701]

Pathway: L-methionine biosynthesis via de novo pathway (amino-acid biosynthesis) in Dysgonomonas mossii DSM 22836.
